# Protein export - Exiguobacterium sibiricum
KEGG pathway esi03060
Organism: Exiguobacterium sibiricum (Prokaryotes > Bacteria > Bacilli > Exiguobacterium)
Genes are placed on KEGG's reference pathway by orthology. The organism may not use every step.
Class: Genetic Information Processing > Folding, sorting and degradation

The protein export is the active transport of proteins from the cytoplasm to the exterior of the cell, or to the periplasmic compartment in Gram-negative bacteria. The sec dependent pathway is the general protein export system that transports newly synthesized proteins into or across the cell membrane. The translocation channel is formed from a conserved trimeric membrane protein complex, called the Sec61/SecY complex. The twin-arginine translocation (Tat) pathway is another protein transport system that transports folded proteins in bacteria, archaea, and chloroplasts. Many Tat systems comprise three functionally different membrane proteins, TatA, TatB, and TatC, but TatA and TatE seem to have overlapping functions, with TatA having by far the more important role.

Genes
* Exig_0116: preprotein translocase, SecY subunit [K03076]
* Exig_0081: preprotein translocase, SecE subunit [K03073]
* Exig_2382: preprotein translocase, SecG subunit [K03075]
* Exig_2093: protein-export membrane protein SecD [K03072]
* Exig_2092: protein-export membrane protein SecF [K03074]
* Exig_2094: preprotein translocase, YajC subunit [K03210]
* Exig_3048: 60 kDa inner membrane insertion protein [K03217]
* Exig_2426: preprotein translocase, SecA subunit [K03070; EC 7.4.2.8]
* Exig_2479: SecA DEAD domain protein [K03070; EC 7.4.2.8]
* Exig_1901: signal recognition particle protein [K03106; EC 3.6.5.4]
* ffs (Exig_R0008): SRP RNA; RNA component of signal recognitionparticle [K01983]
* Exig_1903: signal recognition particle-docking protein FtsY [K03110]
* Exig_2786: twin-arginine translocation protein, TatA/E family subunit [K03116]
* Exig_2785: Sec-independent protein translocase, TatC subunit [K03118]
* Exig_1896: signal peptidase I [K03100; EC 3.4.21.89]
* Exig_1950: lipoprotein signal peptidase [K03101; EC 3.4.23.36]
